Proline biosynthesis in Mogibacterium diversum CCUG 47132

Genome GCF_002998925.1 (Clostridia); 2 of 4 orthologous groups present.

- ProC, Pyrroline-5-carboxylate reductase (COG0345; EC 1.5.1.2): C5Q96_RS03635 (WP_106057055.1, 267 aa)
- OCDMu, Ornithine cyclodeaminase (COG2423; EC 4.3.1.12): C5Q96_RS00410 (WP_106056145.1, 328 aa)
Not found in this genome: ProB (COG0263), ProA (COG0014)
